MapMan bin: nucleotide metabolism > degradation > pyrimidine > uridine nucleosidase;nucleotide metabolism
Species: Chlamydomonas reinhardtii
Database: MapMan bin assignment (MapMan 3, JGI v5.5)
Parent bin: nucleotide metabolism > degradation > pyrimidine
Child terms with annotated genes: nucleotide metabolism > degradation > pyrimidine > uridine nucleosidase;nucleotide metabolism > degradation (1)

nucleotide metabolism > degradation > pyrimidine > uridine nucleosidase;nucleotide metabolism > degradation (1):
CHLRE_06g271050v5
